AGORA2 Bacteroides eggerthii DSM 20697: Unassigned
Organism: Bacteroides eggerthii DSM 20697
4 reactions and 5 genes.

1. Oxaloacetate Decarboxylase (OAADC), EC 1.1.1.38, 1.1.1.40, 4.1.1.-, 4.1.1.3
   H+ + Oxaloacetate → CO2 + Pyruvate  (cytosol)
   Genes: 483216.6.peg.2445 and 483216.6.peg.2446 and 483216.6.peg.2447

2. ATP:(R)-Glycerate 3-Phosphotransferase Ec:2.7.1.31 (r0339)
   ATP + D-glycerate → 3-Phospho-D-glycerate + ADP + H+  (cytosol)
   Genes: 483216.6.peg.2065

3. Isocitrate:NADP+ Oxidoreductase (Decarboxylating) Ec:1.1.1.42 (r0422)
   Isocitrate + NADP+ ⇌ oxalatosuccinate(3-) + H+ + NADPH  (cytosol)
   Genes: 483216.6.peg.273

4. Oxalosuccinate:NADP+ Oxidoreductase (Decarboxylating) Ec:1.1.1.42 (r0082)
   oxalatosuccinate(3-) + H+ → 2-Oxoglutarate + CO2  (cytosol)
   Genes: 483216.6.peg.273